L-arginine biosynthesis in Imtechella halotolerans K1

Class: Amino-acid biosynthesis. Proteins placed by automatic annotation (unreviewed entries).

Sub-pathway: N(2)-acetyl-L-ornithine from L-glutamate
Step 2 of 4: acetylglutamate kinase (EC 2.7.2.8). Genes: argB (W5A_12391, I0W7D8)
  N-acetyl-L-glutamate + ATP = N-acetyl-L-glutamyl 5-phosphate + ADP [RHEA:14629]
Step 3 of 4: N-acetyl-gamma-glutamyl-phosphate reductase (EC 1.2.1.38). Genes: argC (W5A_12371, I0W7D4)
  N-acetyl-L-glutamate 5-semialdehyde + phosphate + NADP(+) = N-acetyl-L-glutamyl 5-phosphate + NADPH + H(+) [RHEA:21588]

Sub-pathway: carbamoyl phosphate from bicarbonate
Step 1 of 1: carbamoyl-phosphate synthase (glutamine-hydrolyzing) (EC 6.3.5.5). Genes: carA (W5A_08537, I0WDU8)
  hydrogencarbonate + L-glutamine + 2 ATP + H2O = carbamoyl phosphate + L-glutamate + 2 ADP + phosphate + 2 H(+) [RHEA:18633]
  L-glutamine + H2O = L-glutamate + NH4(+) [RHEA:15889]

Sub-pathway: L-arginine from L-ornithine and carbamoyl phosphate
Step 3 of 3: argininosuccinate lyase (EC 4.3.2.1). Genes: argH (W5A_12401, I0W7E0)
  2-(N(omega)-L-arginino)succinate = fumarate + L-arginine [RHEA:24020]

Not placed at a step:
Member: N-succinylornithine carbamoyltransferase (EC 2.1.3.11). Genes: argF' (W5A_12386, I0W7D7)
  N(2)-succinyl-L-ornithine + carbamoyl phosphate = N(2)-succinyl-L-citrulline + phosphate + H(+) [RHEA:25884]
Other members. Genes: W5A_12366 (I0W7D3)
